Enzyme classification > EC_2 transferases > EC_2.8 transferase transferring sulfur-containing group
Setaria italica, MapMan bin assignment (PLAZA 5.0)

Identifier: 50.2.8
Parent bin: Enzyme classification > EC_2 transferases

Genes assigned to this bin (27):
- Seita.5G257200
- Seita.7G079100
- Seita.1G274500
- Seita.5G462600
- Seita.6G170900
- Seita.3G183400
- Seita.5G463100
- Seita.5G066300
- Seita.4G111300
- Seita.8G177600
- Seita.2G385200
- Seita.5G066200
- Seita.5G463000
- Seita.5G066400
- Seita.2G380700
- Seita.5G129800
- Seita.5G332200
- Seita.6G209100
- Seita.2G385300
- Seita.8G177100
- Seita.7G174300
- Seita.6G209300
- Seita.5G462800
- Seita.8G085000
- Seita.7G079200
- Seita.3G262800
- Seita.7G174200
